Organism: Vanderwaltozyma polyspora DSM 70294. Proteins placed by automatic annotation (unreviewed entries).

Member: 3-dehydrosphinganine reductase (EC 1.1.1.102). Genes: Kpol_1035p28 (A7TKJ3)
  sphinganine + NADP(+) = 3-oxosphinganine + NADPH + H(+) [RHEA:22640]

Pathway: sphingolipid metabolism (lipid metabolism) in Vanderwaltozyma polyspora DSM 70294.
